Pathway: Peptidoglycan biosynthesis - Agrobacterium vitis VAT03-9
KEGG pathway avv00550
Organism: Agrobacterium vitis VAT03-9 (Prokaryotes > Bacteria > Alphaproteobacteria > Agrobacterium)
Projected from a reference pathway through KEGG orthologs, so not all of it need apply to this organism.
Class: Metabolism > Glycan biosynthesis and metabolism

## Reactions
- UDP-N-acetyl-alpha-D-glucosamine => UDP-N-acetyl-3-(1-carboxyvinyl)-D-glucosamine. Phosphoenolpyruvate + UDP-N-acetyl-alpha-D-glucosamine <=> UDP-N-acetyl-3-(1-carboxyvinyl)-D-glucosamine + Orthophosphate (R00660, EC 2.5.1.7). Catalysed by UDP-N-acetylglucosamine 1-carboxyvinyltransferase: murA (RvVAT039_21530).
- UDP-N-acetyl-3-(1-carboxyvinyl)-D-glucosamine => UDP-N-acetylmuramate. UDP-N-acetylmuramate + NAD+ <=> UDP-N-acetyl-3-(1-carboxyvinyl)-D-glucosamine + NADH + H+ (R03191, EC 1.3.1.98). Catalysed by UDP-N-acetylmuramate dehydrogenase: murB (RvVAT039_03500).
- UDP-N-acetylmuramate => UDP-N-acetylmuramoyl-L-alanine. ATP + UDP-N-acetylmuramate + L-Alanine <=> ADP + Orthophosphate + UDP-N-acetylmuramoyl-L-alanine (R03193, EC 6.3.2.8). Catalysed by UDP-N-acetylmuramate--alanine ligase: murC (RvVAT039_03510).
- UDP-N-acetylmuramoyl-L-alanine => UDP-N-acetylmuramoyl-L-alanyl-D-glutamate. ATP + UDP-N-acetylmuramoyl-L-alanine + D-Glutamate <=> ADP + Orthophosphate + UDP-N-acetylmuramoyl-L-alanyl-D-glutamate (R02783, EC 6.3.2.9). Catalysed by UDP-N-acetylmuramoylalanine--D-glutamate ligase: murD (RvVAT039_03540).
- UDP-N-acetylmuramoyl-L-alanyl-gamma-D-glutamyl-L-lysine + D-Alanyl-D-alanine => UDPMurNAc(oyl-L-Ala-D-gamma-Glu-L-Lys-D-Ala-D-Ala). ATP + UDP-N-acetylmuramoyl-L-alanyl-gamma-D-glutamyl-L-lysine + D-Alanyl-D-alanine <=> ADP + Orthophosphate + UDPMurNAc(oyl-L-Ala-D-gamma-Glu-L-Lys-D-Ala-D-Ala) (R04573, EC 6.3.2.10). Catalysed by UDP-N-acetylmuramoyl-tripeptide--D-alanyl-D-alanine ligase: murF (RvVAT039_03560).
- UDPMurNAc(oyl-L-Ala-D-gamma-Glu-L-Lys-D-Ala-D-Ala) + di-trans,poly-cis-Undecaprenyl phosphate => MurAc(oyl-L-Ala-D-gamma-Glu-L-Lys-D-Ala-D-Ala)-diphospho-undecaprenol. UDPMurNAc(oyl-L-Ala-D-gamma-Glu-L-Lys-D-Ala-D-Ala) + di-trans,poly-cis-Undecaprenyl phosphate <=> UMP + MurAc(oyl-L-Ala-D-gamma-Glu-L-Lys-D-Ala-D-Ala)-diphospho-undecaprenol (R05629, EC 2.7.8.13). Catalysed by phospho-N-acetylmuramoyl-pentapeptide-transferase: mraY (RvVAT039_03550).
- MurAc(oyl-L-Ala-D-gamma-Glu-L-Lys-D-Ala-D-Ala)-diphospho-undecaprenol => Undecaprenyl-diphospho-N-acetylmuramoyl-(N-acetylglucosamine)-L-alanyl-gamma-D-glutamyl-L-lysyl-D-alanyl-D-alanine. MurAc(oyl-L-Ala-D-gamma-Glu-L-Lys-D-Ala-D-Ala)-diphospho-undecaprenol + UDP-N-acetyl-alpha-D-glucosamine <=> Undecaprenyl-diphospho-N-acetylmuramoyl-(N-acetylglucosamine)-L-alanyl-gamma-D-glutamyl-L-lysyl-D-alanyl-D-alanine + UDP (R05662, EC 2.4.1.227). Catalysed by UDP-N-acetylglucosamine--N-acetylmuramyl-(pentapeptide) pyrophosphoryl-undecaprenol N-acetylglucosamine transferase: murG (RvVAT039_03520).
- UDP-N-acetylmuramoyl-L-alanyl-D-glutamate => UDP-N-acetylmuramoyl-L-alanyl-gamma-D-glutamyl-meso-2,6-diaminopimelate. ATP + UDP-N-acetylmuramoyl-L-alanyl-D-glutamate + meso-2,6-Diaminoheptanedioate <=> ADP + Orthophosphate + UDP-N-acetylmuramoyl-L-alanyl-gamma-D-glutamyl-meso-2,6-diaminopimelate (R02788, EC 6.3.2.13). Catalysed by UDP-N-acetylmuramoyl-L-alanyl-D-glutamate--2,6-diaminopimelate ligase: murE (RvVAT039_03570).
- UDP-N-acetylmuramoyl-L-alanyl-gamma-D-glutamyl-meso-2,6-diaminopimelate + D-Alanyl-D-alanine => UDP-N-acetylmuramoyl-L-alanyl-D-glutamyl-6-carboxy-L-lysyl-D-alanyl-D-alanine. ATP + UDP-N-acetylmuramoyl-L-alanyl-gamma-D-glutamyl-meso-2,6-diaminopimelate + D-Alanyl-D-alanine <=> ADP + Orthophosphate + UDP-N-acetylmuramoyl-L-alanyl-D-glutamyl-6-carboxy-L-lysyl-D-alanyl-D-alanine (R04617, EC 6.3.2.10). Catalysed by UDP-N-acetylmuramoyl-tripeptide--D-alanyl-D-alanine ligase: murF.
- UDP-N-acetylmuramoyl-L-alanyl-D-glutamyl-6-carboxy-L-lysyl-D-alanyl-D-alanine + di-trans,poly-cis-Undecaprenyl phosphate => Undecaprenyl-diphospho-N-acetylmuramoyl-L-alanyl-D-glutamyl-meso-2,6-diaminopimeloyl-D-alanyl-D-alanine. UDP-N-acetylmuramoyl-L-alanyl-D-glutamyl-6-carboxy-L-lysyl-D-alanyl-D-alanine + di-trans,poly-cis-Undecaprenyl phosphate <=> UMP + Undecaprenyl-diphospho-N-acetylmuramoyl-L-alanyl-D-glutamyl-meso-2,6-diaminopimeloyl-D-alanyl-D-alanine (R05630, EC 2.7.8.13). Catalysed by phospho-N-acetylmuramoyl-pentapeptide-transferase: mraY.
- Undecaprenyl-diphospho-N-acetylmuramoyl-L-alanyl-D-glutamyl-meso-2,6-diaminopimeloyl-D-alanyl-D-alanine => Undecaprenyl-diphospho-N-acetylmuramoyl-(N-acetylglucosamine)-L-alanyl-D-glutamyl-meso-2,6-diaminopimeloyl-D-alanyl-D-alanine. Undecaprenyl-diphospho-N-acetylmuramoyl-L-alanyl-D-glutamyl-meso-2,6-diaminopimeloyl-D-alanyl-D-alanine + UDP-N-acetyl-alpha-D-glucosamine <=> Undecaprenyl-diphospho-N-acetylmuramoyl-(N-acetylglucosamine)-L-alanyl-D-glutamyl-meso-2,6-diaminopimeloyl-D-alanyl-D-alanine + UDP (R05032, EC 2.4.1.227). Catalysed by UDP-N-acetylglucosamine--N-acetylmuramyl-(pentapeptide) pyrophosphoryl-undecaprenol N-acetylglucosamine transferase: murG.
- UDP-N-acetyl-3-(1-carboxyvinyl)-D-glucosamine => UDP-N-acetylmuramate. UDP-N-acetylmuramate + NADP+ <=> UDP-N-acetyl-3-(1-carboxyvinyl)-D-glucosamine + NADPH + H+ (R03192, EC 1.3.1.98). Catalysed by UDP-N-acetylmuramate dehydrogenase: murB.
- D-Alanine <=> D-Alanyl-D-alanine. ATP + 2 D-Alanine <=> ADP + Orthophosphate + D-Alanyl-D-alanine (R01150, EC 6.3.2.4). Catalysed by D-alanine-D-alanine ligase: ddl (RvVAT039_03470).
- trans,trans-Farnesyl diphosphate => di-trans,poly-cis-Undecaprenyl diphosphate. trans,trans-Farnesyl diphosphate + 8 Isopentenyl diphosphate <=> di-trans,poly-cis-Undecaprenyl diphosphate + 8 Diphosphate (R06447, EC 2.5.1.31). Catalysed by undecaprenyl diphosphate synthase: uppS (RvVAT039_00240).
- di-trans,poly-cis-Undecaprenyl diphosphate => di-trans,poly-cis-Undecaprenyl phosphate. di-trans,poly-cis-Undecaprenyl diphosphate + H2O <=> di-trans,poly-cis-Undecaprenyl phosphate + Orthophosphate (R05627, EC 3.6.1.27). Catalysed by undecaprenyl-diphosphatase: uppP1 (RvVAT039_19320), uppP (RvVAT039_25150).

## Other genes on the map
- pbpB1 (RvVAT039_03580): cell division protein [K03587; EC 3.4.16.4]
- pbpB (RvVAT039_pl12570): penicillin-binding protein [K03587; EC 3.4.16.4]
- ftsW (RvVAT039_03530): cell division protein FtsW [K03588; EC 2.4.99.28]
- mtgA (RvVAT039_16160): monofunctional biosynthetic peptidoglycan transglycosylase [K03814; EC 2.4.99.28]
- pbpC_2 (RvVAT039_19010): penicillin-binding protein [K05366; EC 2.4.99.28, 3.4.16.4]
- RvVAT039_25970: penicillin-binding protein 1A [K05366; EC 2.4.99.28, 3.4.16.4]
- mrcA1 (RvVAT039_29470): penicillin-binding protein 1A [K05366; EC 2.4.99.28, 3.4.16.4]
- pbpC_1 (RvVAT039_11880): penicillin-binding protein 1C [K05367; EC 2.4.99.28]
- RvVAT039_23840: peptidase M15 [K07258; EC 3.4.16.4]
- RvVAT039_32120: D-alanyl-D-alanine carboxypeptidase [K07258; EC 3.4.16.4]
